GDP-L-fucose biosynthesis via de novo pathway in Solidesulfovibrio aerotolerans

Class: Nucleotide-sugar biosynthesis. Proteins placed by automatic annotation (unreviewed entries).

Sub-pathway: GDP-L-fucose from GDP-alpha-D-mannose
Step 2 of 2: GDP-L-fucose synthase (EC 1.1.1.271). Genes: fcl (GTA51_15260, A0A7C9IPT1)
  GDP-beta-L-fucose + NADP(+) = GDP-4-dehydro-alpha-D-rhamnose + NADPH + H(+) [RHEA:18885]
